Pyruvate oxidation in Renibacterium salmoninarum ATCC 33209

Genome GCF_000018885.1 (Actinomycetota); 4 of 10 orthologous groups present.

- AcoB, Pyruvate/2-oxoglutarate/acetoin dehydrogenase complex, dehydrogenase (E1) component, beta subunit (COG0022; EC 1.2.4.1): RSAL33209_RS02300 (WP_012244000.1, 336 aa), RSAL33209_RS02405 (WP_012244021.1, 324 aa), RSAL33209_RS06565 (WP_012244926.1, 343 aa), RSAL33209_RS11735 (WP_012246032.1, 349 aa)
- AceF, Pyruvate/2-oxoglutarate dehydrogenase complex, dihydrolipoamide acyltransferase (E2) component (COG0508; EC 2.3.1.12): RSAL33209_RS02305 (WP_012244001.1, 444 aa), RSAL33209_RS02410 (WP_041685046.1, 441 aa), RSAL33209_RS06015 (WP_041684533.1, 1265 aa), RSAL33209_RS06560 (WP_041684554.1, 109 aa), RSAL33209_RS10770 (WP_041684701.1, 566 aa), RSAL33209_RS11730 (WP_012246031.1, 452 aa)
- AcoA, TPP-dependent pyruvate or acetoin dehydrogenase subunit alpha (COG1071; EC 1.2.4.1): RSAL33209_RS02295 (WP_114597560.1, 380 aa), RSAL33209_RS02400 (WP_012244020.1, 391 aa), RSAL33209_RS06570 (WP_233494317.1, 323 aa), RSAL33209_RS11740 (WP_233494194.1, 388 aa)
- AceE, Pyruvate dehydrogenase complex, dehydrogenase (E1) component (COG2609; EC 1.2.4.1): RSAL33209_RS04765 (WP_041684455.1, 917 aa)
Not found in this genome: PorA (COG0674), PorB (COG1013), PorG (COG1014), PorD (COG1144), PflD (COG1882), PDC1 (COG3961)
